Organism: Periweissella fabalis. Proteins placed by automatic annotation (unreviewed entries).

Other members. Genes: HF964_04005 (A0A7X6S2W8)

Pathway: glutathione biosynthesis (sulfur metabolism) in Periweissella fabalis.
